Target: FMOD
Organism: Homo sapiens
Evidence: text mining, prediction, high-throughput screens or automatic expansion of pathway diagrams; not curated as such by hand
Identifier: Q06828
Protein name: Fibromodulin

Text-mined or predicted regulation:
- SP7 (Transcription factor Sp7) induces transcription of FMOD [GEREDB; PMID 20682789]
- Transcription factors without a cited paper, each regulates transcription of FMOD: BCL11A, EP300, NANOG, POU5F1, RAD21, SP1, TAF7 [ENCODE-distal]; CEBPA, CTCF, E2F1, FOS, FOXA1, GATA3, HNF4A, MITF, STAT1 [PAZAR, DoRothEA confidence D]; EGR1 [ENCODE-distal, PAZAR, DoRothEA confidence D]